Phosphatidylglycerol biosynthesis in Clostridium sartagoforme AAU1

Class: Phospholipid metabolism. Proteins placed by automatic annotation (unreviewed entries).

Sub-pathway: phosphatidylglycerol from CDP-diacylglycerol
Step 1 of 2: CDP-diacylglycerol--glycerol-3-phosphate 1-phosphatidyltransferase (EC 2.7.8.5). Genes: A500_04261 (R9CJY2)
  a CDP-1,2-diacyl-sn-glycerol + sn-glycerol 3-phosphate = a 1,2-diacyl-sn-glycero-3-phospho-(1'-sn-glycero-3'-phosphate) + CMP + H(+) [RHEA:12593]
